Pathway: Pyruvate metabolism - Cytobacillus dafuensis
KEGG pathway bda00620
Organism: Cytobacillus dafuensis (Prokaryotes > Bacteria > Bacilli > Cytobacillus)
Genes are placed on KEGG's reference pathway by orthology. The organism may not use every step.
Only part of this genome's gene assignments is listed here.
Class: Metabolism > Carbohydrate metabolism

Phosphate acetyltransferase-acetate kinase pathway, acetyl-CoA => acetate (module M00579, complete in this genome):
1) Acetyl-CoA <=> Acetyl phosphate. Acetyl-CoA + Orthophosphate <=> CoA + Acetyl phosphate (R00230, EC 2.3.1.8). Catalysed by phosphate acetyltransferase: pta (FSZ17_22235); putative phosphotransacetylase: FSZ17_13200.
2) Acetyl phosphate <=> Acetate. ATP + Acetate <=> ADP + Acetyl phosphate (R00315, EC 2.7.2.1). Catalysed by acetate kinase: FSZ17_17605.

Further reactions:
* Pyruvate <=> Acetyl-CoA. 2 Reduced ferredoxin + Acetyl-CoA + CO2 + 2 H+ <=> 2 Oxidized ferredoxin + Pyruvate + CoA (R01196, EC 1.2.7.1, 1.2.7.11). Catalysed by pyruvate ferredoxin oxidoreductase alpha subunit: FSZ17_08725; 2-oxoglutarate/2-oxoacid ferredoxin oxidoreductase subunit alpha: FSZ17_10280; 2-oxoglutarate/2-oxoacid ferredoxin oxidoreductase subunit beta: FSZ17_10285.
* Pyruvate + Thiamin diphosphate => 2-(alpha-Hydroxyethyl)thiamine diphosphate. Pyruvate + Thiamin diphosphate <=> 2-(alpha-Hydroxyethyl)thiamine diphosphate + CO2 (R00014, EC 1.2.4.1). Catalysed by pyruvate dehydrogenase E1 component subunit alpha: pdhA (FSZ17_09005).
* 2-(alpha-Hydroxyethyl)thiamine diphosphate + Enzyme N6-(lipoyl)lysine <=> [Dihydrolipoyllysine-residue acetyltransferase] S-acetyldihydrolipoyllysine + Thiamin diphosphate (R03270, EC 1.2.4.1). Catalysed by pyruvate dehydrogenase E1 component subunit alpha: pdhA.
* Enzyme N6-(dihydrolipoyl)lysine <=> Enzyme N6-(lipoyl)lysine. Enzyme N6-(dihydrolipoyl)lysine + NAD+ <=> Enzyme N6-(lipoyl)lysine + NADH + H+ (R07618, EC 1.8.1.4). Catalysed by dihydrolipoyl dehydrogenase: lpdA (FSZ17_09020), lpdA (FSZ17_10735), lpdA (FSZ17_15620), lpdA (FSZ17_22865).
* Pyruvate <=> Phosphoenolpyruvate. ATP + Pyruvate + Orthophosphate <=> AMP + Phosphoenolpyruvate + Diphosphate (R00206, EC 2.7.9.1). Catalysed by pyruvate, orthophosphate dikinase: FSZ17_03635.
* Oxaloacetate <=> (S)-Malate. (S)-Malate + NAD+ <=> Oxaloacetate + NADH + H+ (R00342, EC 1.1.1.37). Catalysed by malate dehydrogenase: mdh (FSZ17_17430).
* Acetyl-CoA + Formate <=> Pyruvate. Acetyl-CoA + Formate <=> CoA + Pyruvate (R00212, EC 2.3.1.54). Catalysed by formate C-acetyltransferase: pflB (FSZ17_03610).
* Acetate <=> Acetyl adenylate. ATP + Acetate <=> Diphosphate + Acetyl adenylate (R00316, EC 6.2.1.1). Catalysed by acetyl-CoA synthetase: FSZ17_17660, acsA (FSZ17_17740).
* Acetyl adenylate <=> Acetyl-CoA. Acetyl adenylate + CoA <=> AMP + Acetyl-CoA (R00236, EC 6.2.1.1). Catalysed by acetyl-CoA synthetase: FSZ17_17660, acsA.
* Acetyl-CoA => Acetoacetyl-CoA. 2 Acetyl-CoA <=> CoA + Acetoacetyl-CoA (R00238, EC 2.3.1.9). Catalysed by acetyl-CoA C-acetyltransferase: FSZ17_04230, FSZ17_15400, FSZ17_22150.
* Pyruvate => Oxaloacetate. ATP + Pyruvate + HCO3- <=> ADP + Orthophosphate + Oxaloacetate (R00344, EC 6.4.1.1). Catalysed by pyruvate carboxylase: pyc (FSZ17_09140).
* Acetyl-CoA => Malonyl-CoA. ATP + Acetyl-CoA + HCO3- <=> ADP + Orthophosphate + Malonyl-CoA (R00742, EC 6.4.1.2). Catalysed by acetyl-CoA carboxylase carboxyl transferase subunit alpha: accA (FSZ17_17470); acetyl-CoA carboxylase carboxyl transferase subunit beta: FSZ17_17475; acetyl-CoA carboxylase biotin carboxyl carrier protein: accB (FSZ17_15725).
* Oxaloacetate <=> Phosphoenolpyruvate. ATP + Oxaloacetate <=> ADP + Phosphoenolpyruvate + CO2 (R00341, EC 4.1.1.49). Catalysed by phosphoenolpyruvate carboxykinase (ATP): pckA (FSZ17_18195).
* (S)-Malate <=> Fumarate. (S)-Malate <=> Fumarate + H2O (R01082, EC 4.2.1.2). Catalysed by fumarate hydratase, class II: fumC (FSZ17_07515).
* Acetaldehyde <=> Acetyl-CoA. Acetaldehyde + CoA + NAD+ <=> Acetyl-CoA + NADH + H+ (R00228, EC 1.2.1.10). Catalysed by acetaldehyde dehydrogenase / alcohol dehydrogenase: adhE (FSZ17_03620).
* Ethanol <=> Acetaldehyde. Ethanol + NAD+ <=> Acetaldehyde + NADH + H+ (R00754, EC 1.1.1.1). Catalysed by acetaldehyde dehydrogenase / alcohol dehydrogenase: adhE.

Modules complete in this genome:
* Phosphate acetyltransferase-acetate kinase pathway, acetyl-CoA => acetate (M00579)
